MapMan bin: Protein translocation > mitochondrion > inner mitochondrion membrane TIM22 insertion system > component Tim8
Species: Chenopodium quinoa
Database: MapMan bin assignment (PLAZA 5.0)
Identifier: 23.2.4.2
Parent bin: Protein translocation > mitochondrion > inner mitochondrion membrane TIM22 insertion system

Genes assigned to this bin (2):
- AUR62029544
- AUR62034814
